# Cc09_g07330 targets

Organism: Coffea canephora
Source: PlantRegMap
Method: promoter scan with the factor's binding motif, no further support

Genes with the motif in their promoter (337):
Cc00_g00180, Cc00_g00570, Cc00_g01370, Cc00_g03300, Cc00_g05760, Cc00_g07230, Cc00_g07420, Cc00_g08350, Cc00_g09160, Cc00_g09290, Cc00_g09300, Cc00_g09390, Cc00_g10220, Cc00_g10230, Cc00_g11030, Cc00_g11620, Cc00_g12580, Cc00_g13710, Cc00_g14430, Cc00_g16310, Cc00_g17540, Cc00_g17940, Cc00_g19400, Cc00_g20320, Cc00_g21370,
Cc00_g21480, Cc00_g21950, Cc00_g22040, Cc00_g22400, Cc00_g22690, Cc00_g24040, Cc00_g24910, Cc00_g27940, Cc00_g29700, Cc00_g30440, Cc00_g30700, Cc00_g32270, Cc00_g32710, Cc00_g32850, Cc00_g35040, Cc00_g35200, Cc00_g35780, Cc01_g00290, Cc01_g00420, Cc01_g00440, Cc01_g00830, Cc01_g03470, Cc01_g03750, Cc01_g03760, Cc01_g03790,
Cc01_g04280, Cc01_g06280, Cc01_g06790, Cc01_g07270, Cc01_g08540, Cc01_g09610, Cc01_g11440, Cc01_g11650, Cc01_g12030, Cc01_g12230, Cc01_g12410, Cc01_g12600, Cc01_g12700, Cc01_g12800, Cc01_g13200, Cc01_g14020, Cc01_g16580, Cc01_g17130, Cc02_g00250, Cc02_g01000, Cc02_g01530, Cc02_g02280, Cc02_g05360, Cc02_g05430, Cc02_g06000,
Cc02_g07160, Cc02_g07800, Cc02_g07930, Cc02_g07980, Cc02_g08550, Cc02_g10160, Cc02_g10190, Cc02_g10300, Cc02_g11440, Cc02_g12030, Cc02_g12070, Cc02_g12630, Cc02_g14720, Cc02_g14730, Cc02_g14740, Cc02_g15100, Cc02_g15270, Cc02_g15280, Cc02_g15310, Cc02_g15780, Cc02_g16590, Cc02_g17280, Cc02_g17810, Cc02_g18420, Cc02_g19120,
Cc02_g19260, Cc02_g20230, Cc02_g21930, Cc02_g22240, Cc02_g22260, Cc02_g23190, Cc02_g24340, Cc02_g24760, Cc02_g25190, Cc02_g25360, Cc02_g25810, Cc02_g27980, Cc02_g28340, Cc02_g28600, Cc02_g31770, Cc02_g31960, Cc02_g35680, Cc03_g00240, Cc03_g01590, Cc03_g01990, Cc03_g02660, Cc03_g02970, Cc03_g04260, Cc03_g06190, Cc03_g07240,
Cc03_g07280, Cc03_g08320, Cc03_g08630, Cc03_g09200, Cc03_g10040, Cc03_g10680, Cc03_g10750, Cc03_g11380, Cc03_g12610, Cc03_g13780, Cc03_g15480, Cc03_g15500, Cc03_g15690, Cc04_g00020, Cc04_g02000, Cc04_g02040, Cc04_g02380, Cc04_g02690, Cc04_g03600, Cc04_g04180, Cc04_g05670, Cc04_g06060, Cc04_g06410, Cc04_g06430, Cc04_g07280,
Cc04_g07600, Cc04_g09050, Cc04_g11360, Cc04_g11370, Cc04_g11420, Cc04_g12480, Cc04_g13230, Cc04_g13650, Cc04_g14560, Cc04_g15990, Cc04_g16880, Cc04_g17010, Cc05_g00380, Cc05_g01070, Cc05_g02570, Cc05_g02730, Cc05_g03300, Cc05_g03790, Cc05_g04080, Cc05_g04520, Cc05_g04880, Cc05_g04970, Cc05_g05270, Cc05_g06010, Cc05_g07310,
Cc05_g07320, Cc05_g08500, Cc05_g08570, Cc05_g09890, Cc05_g11280, Cc05_g12920, Cc05_g13350, Cc05_g13820, Cc05_g14260, Cc05_g16340, Cc06_g01710, Cc06_g02520, Cc06_g02670, Cc06_g04600, Cc06_g05730, Cc06_g06680, Cc06_g06760, Cc06_g07420, Cc06_g08750, Cc06_g10370, Cc06_g10530, Cc06_g10760, Cc06_g11580, Cc06_g11750, Cc06_g14460,
Cc06_g15410, Cc06_g16370, Cc06_g16670, Cc06_g17030, Cc06_g17230, Cc06_g19390, Cc06_g19560, Cc06_g19650, Cc06_g19690, Cc06_g20740, Cc06_g21790, Cc06_g21850, Cc06_g22010, Cc06_g22790, Cc07_g00530, Cc07_g00800, Cc07_g00850, Cc07_g01390, Cc07_g01870, Cc07_g03000, Cc07_g03530, Cc07_g04940, Cc07_g04970, Cc07_g05840, Cc07_g06530,
Cc07_g07140, Cc07_g07720, Cc07_g08020, Cc07_g08980, Cc07_g09930, Cc07_g10050, Cc07_g10320, Cc07_g14590, Cc07_g15020, Cc07_g16140, Cc07_g16220, Cc07_g16510, Cc07_g16640, Cc07_g17430, Cc07_g17500, Cc07_g17570, Cc07_g18150, Cc07_g18160, Cc07_g18190, Cc07_g18520, Cc07_g19100, Cc07_g19410, Cc07_g20160, Cc07_g21410, Cc08_g00810,
Cc08_g01200, Cc08_g01210, Cc08_g01230, Cc08_g01420, Cc08_g02150, Cc08_g02550, Cc08_g03010, Cc08_g03990, Cc08_g05890, Cc08_g06830, Cc08_g06990, Cc08_g07380, Cc08_g08220, Cc08_g08810, Cc08_g08880, Cc08_g10770, Cc08_g11060, Cc08_g11610, Cc08_g13820, Cc08_g14320, Cc08_g15270, Cc08_g15550, Cc08_g16430, Cc09_g00270, Cc09_g00550,
Cc09_g01300, Cc09_g01430, Cc09_g01720, Cc09_g02110, Cc09_g02520, Cc09_g02950, Cc09_g03180, Cc09_g05300, Cc09_g05640, Cc09_g05660, Cc09_g05680, Cc09_g05720, Cc09_g05740, Cc09_g05870, Cc09_g08350, Cc09_g09520, Cc09_g09620, Cc09_g09850, Cc10_g00560, Cc10_g01440, Cc10_g04810, Cc10_g05020, Cc10_g05390, Cc10_g06600, Cc10_g06760,
Cc10_g06790, Cc10_g06980, Cc10_g07000, Cc10_g07920, Cc10_g08770, Cc10_g10380, Cc10_g11470, Cc10_g13320, Cc10_g13850, Cc10_g13920, Cc11_g00160, Cc11_g00480, Cc11_g01310, Cc11_g02270, Cc11_g02310, Cc11_g03080, Cc11_g03130, Cc11_g03450, Cc11_g03580, Cc11_g04110, Cc11_g04290, Cc11_g05240, Cc11_g05410, Cc11_g06080, Cc11_g06400,
Cc11_g06650, Cc11_g06800, Cc11_g06870, Cc11_g07130, Cc11_g08010, Cc11_g08220, Cc11_g08550, Cc11_g11970, Cc11_g12800, Cc11_g12880, Cc11_g13090, Cc11_g13500
